Proline degradation in Kibdelosporangium phytohabitans KLBMP1111

Genome GCF_001302585.1 (Actinomycetota); 2 of 2 orthologous groups present.

- AdhE, Succinate-semialdehyde dehydrogenase (COG1012; EC 1.2.1.16): AOZ06_RS03600 (WP_054288102.1, 481 aa), AOZ06_RS05690 (WP_063809973.1, 436 aa), AOZ06_RS09475 (WP_054289095.1, 677 aa), AOZ06_RS09945 (WP_054289169.1, 461 aa), AOZ06_RS11325 (WP_054289399.1, 476 aa), AOZ06_RS14455 (WP_054289870.1, 501 aa), AOZ06_RS14715 (WP_054289910.1, 502 aa), AOZ06_RS15100 (WP_054289972.1, 498 aa), AOZ06_RS15505 (WP_054296670.1, 454 aa), AOZ06_RS20955 (WP_054290961.1, 486 aa), AOZ06_RS21140 (WP_236952326.1, 552 aa), AOZ06_RS21960 (WP_054291124.1, 503 aa), AOZ06_RS29010 (WP_083472002.1, 458 aa), AOZ06_RS29795 (WP_054292431.1, 524 aa), AOZ06_RS30280 (WP_054292517.1, 480 aa), AOZ06_RS31320 (WP_054292685.1, 477 aa), AOZ06_RS32390 (WP_054292865.1, 452 aa), AOZ06_RS34125 (WP_054297119.1, 476 aa), AOZ06_RS35745 (WP_054293412.1, 477 aa), AOZ06_RS35765 (WP_054293415.1, 487 aa), AOZ06_RS36080 (WP_054293472.1, 541 aa), AOZ06_RS36600 (WP_054293558.1, 447 aa), AOZ06_RS39950 (WP_054294112.1, 462 aa), AOZ06_RS39995 (WP_054294121.1, 482 aa), AOZ06_RS47570 (WP_054295402.1, 512 aa), AOZ06_RS47985 (WP_054295466.1, 543 aa), AOZ06_RS48655 (WP_054295582.1, 477 aa), AOZ06_RS48660 (WP_054295583.1, 289 aa), AOZ06_RS49215 (WP_054295680.1, 481 aa), AOZ06_RS51555 (WP_054296066.1, 496 aa), AOZ06_RS51710 (WP_054296093.1, 495 aa)
- PutA, Proline dehydrogenase (COG0506; EC 1.5.5.2): AOZ06_RS36075 (WP_054293471.1, 304 aa), AOZ06_RS50555 (WP_054295901.1, 305 aa)
